Protein homeostasis > ubiquitin-proteasome system > N-degron pathways > Arg/N-degron pathway > N-terminal modification
Calamus simplicifolius, MapMan bin assignment (PLAZA 5.0)

Identifier: 19.2.1.2.1
Parent bin: Protein homeostasis > ubiquitin-proteasome system > N-degron pathways > Arg/N-degron pathway
Child terms with annotated genes: Protein homeostasis > ubiquitin-proteasome system > N-degron pathways > Arg/N-degron pathway > N-terminal modification > cysteine oxidase (PCO) (15); Protein homeostasis > ubiquitin-proteasome system > N-degron pathways > Arg/N-degron pathway > N-terminal modification > arginyl-tRNA-protein transferase (ATE) (1); Protein homeostasis > ubiquitin-proteasome system > N-degron pathways > Arg/N-degron pathway > N-terminal modification > Nt-glutamine amidase (NTAQ) (1); Protein homeostasis > ubiquitin-proteasome system > N-degron pathways > Arg/N-degron pathway > N-terminal modification > Nt-asparagine amidase (NTAN) (1)

Protein homeostasis > ubiquitin-proteasome system > N-degron pathways > Arg/N-degron pathway > N-terminal modification > cysteine oxidase (PCO) (15):
CALSI_Maker00001302, CALSI_Maker00001306, CALSI_Maker00002720, CALSI_Maker00006078, CALSI_Maker00010011, CALSI_Maker00011472, CALSI_Maker00016479, CALSI_Maker00022904, CALSI_Maker00026453, CALSI_Maker00030257, CALSI_Maker00037181, CALSI_Maker00037848, CALSI_Maker00042641, CALSI_Maker00043728, CALSI_Maker00050308

Protein homeostasis > ubiquitin-proteasome system > N-degron pathways > Arg/N-degron pathway > N-terminal modification > arginyl-tRNA-protein transferase (ATE) (1):
CALSI_Maker00015001

Protein homeostasis > ubiquitin-proteasome system > N-degron pathways > Arg/N-degron pathway > N-terminal modification > Nt-glutamine amidase (NTAQ) (1):
CALSI_Maker00004392

Protein homeostasis > ubiquitin-proteasome system > N-degron pathways > Arg/N-degron pathway > N-terminal modification > Nt-asparagine amidase (NTAN) (1):
CALSI_Maker00014444
